MapMan bin: Cytoskeleton organisation > actin and tubulin folding > CCT chaperonin folding complex > subunit epsilon (CCT5)
Species: Lotus japonicus
Database: MapMan bin assignment (MapMan store resource 543)
Identifier: 20.3.1.5
Parent bin: Cytoskeleton organisation > actin and tubulin folding > CCT chaperonin folding complex

Genes assigned to this bin (1):
- lotjagi6g1v0096800
